# Streptococcus equi subsp. zooepidemicus AZ-45470

Carbohydrate-active enzymes of this genome, by CAZy family (locus or protein name [GenBank protein]).
Taxonomy ID: 40041
Lineage: cellular organisms; Bacteria; Bacillati; Bacillota; Bacilli; Lactobacillales; Streptococcaceae; Streptococcus; Streptococcus dysgalactiae group; Streptococcus equi
Glycoside Hydrolases (GH) in 34 proteins; GlycosylTransferases (GT) in 19 proteins; Polysaccharide Lyases (PL) in 1 proteins; Carbohydrate Esterases (CE) in 3 proteins; Carbohydrate-Binding Modules (CBM) in 11 proteins

GH1
  GJS33_02355 (LacG) [QGM23043.1]
  GJS33_07575 [QGM23990.1]
  GJS33_06440 [QGM23780.1]
  GJS33_06840 [QGM23852.1]
GH2
  GJS33_03300 (UidA) [QGM23210.1]
  GJS33_07530 [QGM23981.1]
GH3
  GJS33_03335 [QGM23217.1]
GH13
  GJS33_07100 [QGM23899.1]
  GJS33_08745 [QGM24178.1]
  GJS33_08995 [QGM24458.1]
GH13+CBM20
  GJS33_06350 [QGM23762.1]
GH16+CBM40+GH33
  GJS33_07180 [QGM23915.1]
GH18
  GJS33_01880 [QGM22951.1]
GH23
  GJS33_05250 [QGM23565.1]
GH25
  GJS33_03610 [QGM23264.1]
GH32
  GJS33_01870 [QGM22949.1]
GH35
  GJS33_03795 [QGM23299.1]
  GJS33_07175 [QGM23914.1]
GH38
  GJS33_07595 [QGM23993.1]
GH73
  GJS33_05595 [QGM23629.1]
  GJS33_05615 [QGM23632.1]
  GJS33_02055 [QGM22984.1]
GH77
  GJS33_06310 (MalQ) [QGM23754.1]
GH88
  GJS33_06540 [QGM23797.1]
GH92
  GJS33_07570 [QGM23989.1]
GH125
  GJS33_07590 [QGM23992.1]
GH170
  GJS33_06435 [QGM23779.1]
GHnc
  GJS33_01915 [QGM22958.1]
  GJS33_09665 [QGM24343.1]
GT2
  GJS33_04280 [QGM23386.1]
  GJS33_04265 [QGM23383.1]
  GJS33_04205 [QGM23372.1]
  GJS33_04290 [QGM23388.1]
  GJS33_07130 [QGM23905.1]
  GJS33_01155 [QGM22815.1]
GT4
  GJS33_07095 [QGM23898.1]
  GJS33_04260 [QGM23382.1]
  GJS33_07090 [QGM23897.1]
  GJS33_04310 [QGM23392.1]
GT5
  GJS33_04025 (GlgA) [QGM23339.1]
GT28
  GJS33_02895 [QGM23137.1]
GT35
  GJS33_04030 (GlgP) [QGM23340.1]
  GJS33_06305 (GlgP) [QGM23753.1]
GT51
  GJS33_07905 [QGM24039.1]
  GJS33_00645 [QGM22728.1]
  GJS33_00960 [QGM22782.1]
GT119
  GJS33_03645 [QGM23270.1]
  GJS33_03920 [QGM23320.1]
CE4
  GJS33_03230 [QGM23198.1]
CE7
  GJS33_01440 [QGM22866.1]
CE9
  GJS33_02395 (NagA) (fragment) [QGM23049.1]
CBM34+GH13
  GJS33_06355 [QGM23763.1]
CBM41+CBM41+CBM48+GH13
  GJS33_04170 [QGM23365.1]
CBM41+CBM48+GH13
  GJS33_04005 (PulA) [QGM24408.1]
CBM48+GH13
  GJS33_04010 (GlgB) [QGM23336.1]
CBM51+CBM32
  GJS33_01090 [QGM22805.1]
CBM70+PL8
  GJS33_06510 [QGM23791.1]